# Histidine metabolism - Phocoena sinus (vaquita)
KEGG pathway psiu00340
Organism: Phocoena sinus (vaquita) (Eukaryotes > Animals > Mammals > Artiodactyla)
Genes are placed on KEGG's reference pathway by orthology. The organism may not use every step.
Class: Metabolism > Amino acid metabolism

## Histidine degradation, histidine => N-formiminoglutamate => glutamate (module M00045, complete in this genome)
1) L-Histidine => Urocanate. L-Histidine <=> Urocanate + Ammonia (R01168, EC 4.3.1.3). Catalysed by histidine ammonia-lyase: HAL (116760662).
2) Urocanate => 4-Imidazolone-5-propanoate. 4-Imidazolone-5-propanoate <=> Urocanate + H2O (R02914, EC 4.2.1.49). Catalysed by urocanate hydratase: UROC1 (116762729).
3) 4-Imidazolone-5-propanoate => N-Formimino-L-glutamate. 4-Imidazolone-5-propanoate + H2O <=> N-Formimino-L-glutamate (R02288, EC 3.5.2.7). Catalysed by imidazolonepropionase: AMDHD1 (116760800).
4) N-Formimino-L-glutamate => N-Formyl-L-glutamate. Reaction R02286. No gene is listed for this step.
5) N-Formyl-L-glutamate => L-Glutamate. Reaction R00525. No gene is listed for this step.
Alternative to steps 4-5: N-Formimino-L-glutamate <=> L-Glutamate. 5-Formiminotetrahydrofolate + L-Glutamate <=> Tetrahydrofolate + N-Formimino-L-glutamate (R02287, EC 2.1.2.5). Catalysed by glutamate formiminotransferase / formiminotetrahydrofolate cyclodeaminase: FTCD (116752548).

## Further reactions
N(pi)-Methyl-L-histidine => beta-Alanyl-N(pi)-methyl-L-histidine. ATP + N(pi)-Methyl-L-histidine + beta-Alanine <=> ADP + Orthophosphate + beta-Alanyl-N(pi)-methyl-L-histidine (R03286, EC 6.3.2.11). Catalysed by carnosine synthase: RPS6KB2 (116757789).
beta-Alanyl-N(pi)-methyl-L-histidine => N(pi)-Methyl-L-histidine. beta-Alanyl-N(pi)-methyl-L-histidine + H2O <=> beta-Alanine + N(pi)-Methyl-L-histidine (R03288, EC 3.4.13.20). Catalysed by beta-Ala-His dipeptidase: CNDP1 (116765104).
Imidazole-4-acetaldehyde => Imidazole-4-acetate. Imidazole-4-acetaldehyde + NAD+ + H2O <=> Imidazole-4-acetate + NADH + H+ (R04065, EC 1.2.1.3). Catalysed by aldehyde dehydrogenase (NAD+): ALDH2 (116739066), ALDH1B1 (116755633), ALDH3A2 (116745040); aldehyde dehydrogenase family 9 member A1: ALDH9A1 (116754267); aldehyde dehydrogenase family 7 member A1: ALDH7A1 (116750599).
N-Formyl-L-aspartate => L-Aspartate. N-Formyl-L-aspartate + H2O <=> Formate + L-Aspartate (R00526, EC 3.5.1.15). Catalysed by aspartoacylase: ASPA (116746262).
L-Histidine => Carnosine. ATP + L-Histidine + beta-Alanine <=> ADP + Orthophosphate + Carnosine (R01164, EC 6.3.2.11). Catalysed by carnosine synthase: RPS6KB2.
Carnosine => L-Histidine. Carnosine + H2O <=> beta-Alanine + L-Histidine (R01166, EC 3.4.13.18, 3.4.13.20). Catalysed by beta-Ala-His dipeptidase: CNDP1; cytosolic nonspecific dipeptidase: CNDP2 (116765186).
L-Histidine => Histamine. L-Histidine <=> Histamine + CO2 (R01167, EC 4.1.1.22). Catalysed by histidine decarboxylase: HDC (116749973).
Histamine => Imidazole-4-acetaldehyde. Histamine + Oxygen + H2O <=> Imidazole-4-acetaldehyde + Ammonia + Hydrogen peroxide (R02150, EC 1.4.3.22). Catalysed by diamine oxidase: AOC1 (116759874).
Histamine => N-Methylhistamine. S-Adenosyl-L-methionine + Histamine <=> S-Adenosyl-L-homocysteine + N-Methylhistamine (R02155, EC 2.1.1.8). Catalysed by histamine N-methyltransferase: 116760948, HNMT (116756298).
N-Methylhistamine => Methylimidazole acetaldehyde. N-Methylhistamine + H2O + Oxygen <=> Methylimidazole acetaldehyde + Ammonia + Hydrogen peroxide (R04674, EC 1.4.3.22, 1.4.3.4). Catalysed by monoamine oxidase: MAOB (116747675), MAOA (116747892); diamine oxidase: AOC1.
Methylimidazole acetaldehyde => Methylimidazoleacetic acid. Methylimidazole acetaldehyde + NAD+ + H2O <=> Methylimidazoleacetic acid + NADH + H+ (R04996, EC 1.2.1.5). Catalysed by aldehyde dehydrogenase (NAD(P)+): ALDH3A1 (116746452), 116757350, ALDH3B1 (116758046).
Carnosine => beta-Alanyl-N(pi)-methyl-L-histidine. S-Adenosyl-L-methionine + Carnosine <=> S-Adenosyl-L-homocysteine + beta-Alanyl-N(pi)-methyl-L-histidine (R02144, EC 2.1.1.22). Catalysed by carnosine N-methyltransferase: CARNMT1 (116756016).

## Compounds on the reference map, across all species
L-Glutamate; 2-Oxoglutarate; L-Aspartate; 5-Phospho-alpha-D-ribose 1-diphosphate; L-Histidine; Carnosine; Histamine; N-Formimino-L-glutamate; Urocanate; L-Histidinol; N-Formyl-L-aspartate; N-Formyl-L-glutamate; L-Histidinol phosphate; N(pi)-Methyl-L-histidine; beta-Alanyl-N(pi)-methyl-L-histidine; 3-(Imidazol-4-yl)-2-oxopropyl phosphate; L-Histidinal; 1-(5-Phospho-D-ribosyl)-ATP; Phosphoribosyl-AMP; Imidazole-4-acetate; Imidazol-5-yl-pyruvate; N-Formimino-L-aspartate; 4-Imidazolone-5-propanoate; 1-(5-Phosphoribosyl)imidazole-4-acetate; D-erythro-1-(Imidazol-4-yl)glycerol 3-phosphate; 1-(5'-Phosphoribosyl)-5-amino-4-imidazolecarboxamide; 5-(5-Phospho-D-ribosylaminoformimino)-1-(5-phosphoribosyl)-imidazole-4-carboxamide; N-(5'-Phospho-D-1'-ribulosylformimino)-5-amino-1-(5''-phospho-D-ribosyl)-4-imidazolecarboxamide; N-Methylhistamine; Imidazole-4-acetaldehyde; (1-Ribosylimidazole)-4-acetate; 4-Imidazolone-5-acetate; 4-(beta-Acetylaminoethyl)imidazole; Hydantoin-5-propionate; Imidazole lactate; Ergothioneine; Thiourocanic acid; 4-Oxoglutaramate; Hercynine; Methylimidazole acetaldehyde; Methylimidazoleacetic acid; N-Carbamyl-L-glutamate; Isoglutamine; Formylisoglutamine; Dihydrourocanate; S-(Hercyn-2-yl)-L-cysteine S-oxide; gamma-L-Glutamyl-S-(hercyn-2-yl)-L-cysteine S-oxide

## Modules complete in this genome
Histidine degradation, histidine => N-formiminoglutamate => glutamate (M00045)

## Related pathways
Pentose phosphate pathway; Purine metabolism; Alanine, aspartate and glutamate metabolism
